Brevinema_sp__MAG_01__testmultiplegenomes_RAST_fbamodel_SEED_model (TheMEMOLab/SalmonMicrobialGenomeAtlas_SMGA): Cysteine and methionine metabolism
Organism: Brevinema sp.
3 reactions and 3 genes.
The model file names no subsystems; reactions are grouped by the subsystem or pathway that their identifiers have in BiGG, VMH, KEGG or MetaCyc, so a group may be only a fragment of its pathway.

1. ATP L methionine S adenosyltransferase (rxn00126_c0), EC 2.5.1.6
   H2O + ATP + L-Methionine → Phosphate + PPi + S-Adenosyl-L-methionine + H+  (cytosol_0)
   Genes: Brevinema_sp._MAG_01__testmultiplegenomes.RAST.CDS.499

2. L-Cysteine:2-oxoglutarate aminotransferase (rxn00647_c0), EC 2.6.1.1, 2.6.1.3
   2-Oxoglutarate + L-Cysteine ⇌ L-Glutamate + Mercaptopyruvate  (cytosol_0)
   Genes: Brevinema_sp._MAG_01__testmultiplegenomes.RAST.CDS.849

3. L-methionine:oxidized-thioredoxin S-oxidoreductase (rxn06077_c0), EC 1.8.4.13, 1.8.4.14
   H2O + L-Methionine + trdox ⇌ L-Methionine S-oxide + trdrd  (cytosol_0)
   Genes: Brevinema_sp._MAG_01__testmultiplegenomes.RAST.CDS.475